One subsystem of EMBL GEMs Hydrobacter penzbergensis DSM 25353, a genome-scale metabolic model of Hydrobacter penzbergensis DSM 25353: 9 reactions and 8 genes.
The model file names no subsystems; reactions are grouped by the subsystem or pathway that their identifiers have in BiGG, VMH, KEGG or MetaCyc, so a group may be only a fragment of its pathway.

- 2 S-Adenosyl-L-methionine + Coproporphyrinogen III + 2 Nicotinamide adenine dinucleotide phosphate - reduced + 2 Ferredoxin (oxidized form 4:2) → 2 CO2 + 2 5'-Deoxyadenosine + 2 H+ + 2 L-Methionine + 2 Nicotinamide adenine dinucleotide phosphate + Protoporphyrinogen IX + 2 Ferredoxin (reduced form 4:2) in the cytosol. Oxygen Independent coproporphyrinogen-III oxidase, encoded by WP_092723797.1.
- Chorismate + H+ + IMP + Phosphoenolpyruvate → CO2 + 2 Phosphate + Pyruvate + Futalosine in the cytosol. Futalosine synthase, encoded by WP_092721394.1.
- H2O + Futalosine → Hypoxanthine + De-hypoxanthine futalosine in the cytosol. Futalosine hydrolase (EC 3.2.2.26), encoded by WP_092722116.1.
- 2 S-Adenosyl-L-methionine + 2 Flavodoxin reduced + De-hypoxanthine futalosine → 2 5'-Deoxyadenosine + 2 Flavodoxin semi oxidized + 2 L-Methionine + Cyclic de-hypoxanthine futalosine in the cytosol. Dehypoxanthinylfutalosine cyclase, encoded by WP_092723048.1 or WP_092726435.1.
- Cyclic de-hypoxanthine futalosine → 1,4-Dihydroxy-2-naphthoate + D-Glyceraldehyde in the cytosol. 1,4-dihydroxy-6-naphthoate synthase, encoded by WP_092722118.1.
- 4-Amino-5-hydroxymethyl-2-methylpyrimidine + CTP → 4-Amino-2-methyl-5-phosphomethylpyrimidine + CDP + H+ in the cytosol. Hydroxymethylpyrimidine kinase (CTP), encoded by WP_092724239.1.
- 4-Amino-5-hydroxymethyl-2-methylpyrimidine + UTP → 4-Amino-2-methyl-5-phosphomethylpyrimidine + H+ + UDP in the cytosol. Hydroxymethylpyrimidine kinase (UTP), encoded by WP_092724239.1.
- 4-Amino-5-hydroxymethyl-2-methylpyrimidine + GTP → 4-Amino-2-methyl-5-phosphomethylpyrimidine + GDP + H+ in the cytosol. Hydroxymethylpyrimidine kinase (GTP), encoded by WP_092724239.1.
- D-4'-Phosphopantothenate + CTP + L-Cysteine → N-((R)-4-Phosphopantothenoyl)-L-cysteine + CDP + H+ + Phosphate in the cytosol. Phosphopantothenate-cysteine ligase (EC 6.3.2.5), encoded by WP_092726890.1.

Genes: WP_092723797.1, WP_092722118.1, WP_092723048.1, WP_092726435.1, WP_092722116.1, WP_092721394.1, WP_092724239.1, WP_092726890.1

Subsystem: Vitamins and Cofactor Biosynthesis